A KEGG organism pathway
Organism: Podospora anserina (Eukaryotes > Fungi > Ascomycetes > Sordariomycetes)
Projected from a reference pathway through KEGG orthologs, so not all of it need apply to this organism.

Reaction sequence 1
Step 1: Acetyl-CoA + Oxaloacetate <=> Citrate. Citrate + CoA <=> Acetyl-CoA + H2O + Oxaloacetate (R00351, EC 2.3.3.1, 2.3.3.5). Catalysed by citrate synthase: PODANSg3467, PODANSg6517, PODANS72p205.
Step 2: Citrate <=> cis-Aconitate. Citrate <=> cis-Aconitate + H2O (R01325, EC 4.2.1.3). Catalysed by aconitate hydratase: PODANSg9278.
Step 3: cis-Aconitate <=> Isocitrate. Isocitrate <=> cis-Aconitate + H2O (R01900, EC 4.2.1.3). Catalysed by aconitate hydratase: PODANSg9278.
Step 4: Isocitrate => Glyoxylate. Isocitrate <=> Succinate + Glyoxylate (R00479, EC 4.1.3.1). Catalysed by isocitrate/methylisocitrate lyase: PODANSg9124, PODANS72p206.
Step 5: Acetyl-CoA + Glyoxylate <=> (S)-Malate. (S)-Malate + CoA <=> Acetyl-CoA + H2O + Glyoxylate (R00472, EC 2.3.3.9). Catalysed by malate synthase: PODANSg4427.
Step 6: (S)-Malate <=> Oxaloacetate. (S)-Malate + NAD+ <=> Oxaloacetate + NADH + H+ (R00342, EC 1.1.1.37). Catalysed by malate dehydrogenase: PODANSg5466, PODANSg6062.

Reaction sequence 2 (genes listed for only part of it)
Step 1: D-Ribulose 1,5-bisphosphate => 2-Phosphoglycolate + 3-Phospho-D-glycerate. Reaction R03140. No gene is listed for this step.
Step 2: 2-Phosphoglycolate => Glycolate. Reaction R01334. No gene is listed for this step.
Step 3: Glycolate + Oxygen <=> Glyoxylate + Hydrogen peroxide. Reaction R00475. No gene is listed for this step.
Step 4: Hydrogen peroxide => Oxygen. 2 Hydrogen peroxide <=> Oxygen + 2 H2O (R00009, EC 1.11.1.6). Catalysed by catalase: PODANSg2469, PODANSg1654, PODANSg4897, PODANSg4619.
Step 5: From the product of step 3: Glyoxylate + L-Glutamate => 2-Oxoglutarate + Glycine. Glycine + 2-Oxoglutarate <=> Glyoxylate + L-Glutamate (R00372, EC 2.6.1.44). Catalysed by alanine-glyoxylate transaminase / serine-glyoxylate transaminase / serine-pyruvate transaminase: PODANSg6663.
* Alternative to step 5: Glyoxylate => Glycine. L-Alanine + Glyoxylate <=> Pyruvate + Glycine (R00369, EC 2.6.1.44). Catalysed by alanine-glyoxylate transaminase / serine-glyoxylate transaminase / serine-pyruvate transaminase: PODANSg6663.
Step 6: Glycine => L-Serine. 5,10-Methylenetetrahydrofolate + Glycine + H2O <=> Tetrahydrofolate + L-Serine (R00945, EC 2.1.2.1). Catalysed by glycine hydroxymethyltransferase: PODANSg1739, PODANSg674.
Step 7: L-Serine + Glyoxylate <=> Hydroxypyruvate + Glycine (R00588, EC 2.6.1.45). Catalysed by alanine-glyoxylate transaminase / serine-glyoxylate transaminase / serine-pyruvate transaminase: PODANSg6663.
Step 8: Hydroxypyruvate => D-Glycerate. D-Glycerate + NAD+ <=> Hydroxypyruvate + NADH + H+ (R01388, EC 1.1.1.26). Catalysed by glyoxylate reductase: PODANSg470.
Step 9: D-Glycerate => 3-Phospho-D-glycerate. ATP + D-Glycerate <=> ADP + 3-Phospho-D-glycerate (R01514, EC 2.7.1.31). Catalysed by D-glycerate 3-kinase: PODANSg3741.
Step 10: From the product of step 7: Glycine => Ammonia. Glycine + Tetrahydrofolate + NAD+ <=> 5,10-Methylenetetrahydrofolate + Ammonia + CO2 + NADH + H+ (R01221, EC 1.4.1.27). Catalysed by glycine cleavage system P protein (glycine dehydrogenase): PODANSg3579; dihydrolipoyl dehydrogenase: PODANSg9262; glycine cleavage system T protein (aminomethyltransferase): PODANSg2101; glycine cleavage system H protein: PODANSg8430.

Further reactions
* Acetyl-CoA => Acetoacetyl-CoA. 2 Acetyl-CoA <=> CoA + Acetoacetyl-CoA (R00238, EC 2.3.1.9). Catalysed by acetyl-CoA C-acetyltransferase: PODANSg7384, PODANSg5593.
* Formate <=> CO2. Formate + NAD+ <=> H+ + CO2 + NADH (R00519, EC 1.17.1.9). Catalysed by formate dehydrogenase: PODANSg9023.
* Oxalate => Oxalyl-CoA. ATP + Oxalate + CoA <=> AMP + Diphosphate + Oxalyl-CoA (R01558, EC 6.2.1.8). Catalysed by oxalate---CoA ligase: PODANSg9167.
* Glycolate <=> Glyoxylate. Glycolate + NAD+ <=> Glyoxylate + NADH + H+ (R00717, EC 1.1.1.26). Catalysed by glyoxylate reductase: PODANSg470.
* L-Glutamate => L-Glutamine. ATP + L-Glutamate + Ammonia <=> ADP + Orthophosphate + L-Glutamine (R00253, EC 6.3.1.2). Catalysed by glutamine synthetase: PODANSg4299, PODANSg8878, PODANS72p208.
* Acetate => Acetyl-CoA. ATP + Acetate + CoA <=> AMP + Diphosphate + Acetyl-CoA (R00235, EC 6.2.1.1). Catalysed by acetyl-CoA synthetase: PODANSg6577.
* 4-Hydroxy-2-oxoglutarate <=> Pyruvate + Glyoxylate (R00470, EC 4.1.3.16). Catalysed by 4-hydroxy-2-oxoglutarate aldolase: PODANSg09878, PODANSg3113, PODANSg3131.
* N-Formylderivatives => Formate. Formamide + H2O <=> Formate + Ammonia (R00524, EC 3.5.1.49). Catalysed by formamidase: PODANSg9297.
* N-Formylderivatives => Formate. 10-Formyltetrahydrofolate + H2O <=> Formate + Tetrahydrofolate (R00944, EC 3.5.1.10). Catalysed by formyltetrahydrofolate deformylase: PODANS72p321.

This pathway is Glyoxylate and dicarboxylate metabolism - Podospora anserina.
KEGG pathway pan00630
Class: Metabolism > Carbohydrate metabolism

Modules complete in this genome
* Glyoxylate cycle (M00012)
* Glycine cleavage system (M00621)
